Organism: Fusarium mexicanum. Proteins placed by automatic annotation (unreviewed entries).

Sub-pathway: L-glutamate from 2-oxoglutarate and L-glutamine (NAD(+) route)
Step 1 of 1: glutamate synthase (NADH) (EC 1.4.1.14). Genes: FMEXI_13541 (A0A8H5MIR9)
  2 L-glutamate + NAD(+) = L-glutamine + 2-oxoglutarate + NADH + H(+) [RHEA:13753]

Pathway: L-glutamate biosynthesis via GLT pathway (amino-acid biosynthesis) in Fusarium mexicanum.
